Organism: Bacteroides xylanisolvens XB1A
Category: Metabolite Pathway / Metabolic
Propagated by homology from SMP0002040

## Summary
Uracil is a pyrimidine nucleobase found in RNA, and can be used as a source of nitrogen for E. coli. There are at least three pathways through which uracil is degraded. This one begins with uracil, which originates from purine degradation. The putative monooxygenase enzyme rutA catalyzes the breakdown of uracil into peroxyaminoacrylate, using FMNH2 as a cofactor. Peroxyaminoacrylate is then broken down into both carbamic acid and 3-aminoacrylate following the addition of a water molecule by the putative isochorismatase family protein rutB. Carbamic acid can then spontaneously, with the addition of a hydrogen ion, split into an ammonium ion and a molecule of carbon dioxide. 3-aminoacrylate, on the other hand, is catalyzed by the UPF0076 protein rutC to form 2-aminoacrylic acid. This compound enters into a reaction catalyzed by protein rutD, which adds a water molecule and hydrogen ion and forms malonic semialdehyde with ammonium being a byproduct. Finally, the putative NADH dehydrogenase/NAD(P)H nitroreductase rutE complex converts malonic semialdehyde into hydroxypropionic acid, which is then used to form other necessary chemicals. The ammonium ions produced will be the important source of nitrogen for the bacteria.

## Proteins
2-succinyl-6-hydroxy-2,4-cyclohexadiene-1-carboxylate synthase

## Genes in the diagram
BXY_10130, BXY_16250, BXY_35380, BXY_43030, BXY_31670, BXY_43220

## Compounds and other labels in the diagram
2-Aminoacrylic acid; 3-Aminoacrylate; Ammonium; an unknown oxidized electron acceptor; an unknown reduced electron acceptor; Carbamic acid; Carbon dioxide; Flavin Mononucleotide; FMNH2; Hydrogen Ion; Hydroxypropionic acid; Malonic semialdehyde; NADP; NADPH; Oxygen; Peroxyaminoacrylate; Uracil; Water

Pathway: Uracil Degradation III (SMP0469181, PW488944)